Vitamins A and D - action mechanisms
Equus caballus pathway, WikiPathways WP4342
This pathway was inferred from Homo sapiens pathway WP4342.gpml (WP4342_r136783) with a 100.0% conversion rate.
Classified as: hepatocyte; kidney cell; vitamin D signaling pathway; vitamin D metabolic pathway; vitamin A and metabolites signaling pathway

The active forms of vitamins A and D both activate nuclear receptors. The generation of the vitamin metabolites and their role in the activation of the nuclear receptors is shown in the pathway.

Steps of the pathway (the order is not curated; it follows the arrows of the diagram):
1. UV-B light -> 7-Dehydrocholesterol
2. 7-Dehydrocholesterol => Previtamin D3
3. Previtamin D3 => Vitamin D3
4. Vitamin D3 -> 25(OH)D3
5. Vitamin D3 => 25(OH)D3
6. 25(OH)D3 => 1,25(OH)2D3
7. 25(OH)D3 -> 25(OH)D3
8. 1,25(OH)2D3 -> 1,25(OH)2D3
9. 1,25(OH)2D3 binds VDR:RXRA complex
10. Vitamin D rich diet -> Vitamin D3
11. Vitamin D rich diet => Retinol (vit A)
12. Vitamin D rich diet -> Beta-carotene
13. Retinol (vit A) => Retinal
14. Retinal => Retinoic acid
15. Beta-carotene => Retinal
16. 9-cis-Retinoic acid => ATRA
17. 9-cis-Retinoic acid binds RARA:RXRA complex
18. ATRA => 9-cis-Retinoic acid
19. ATRA binds RARA:RXRA complex

Gene products (3): VDR, RXRA, RARA

Small molecules: Beta-carotene, 7-Dehydrocholesterol, Retinol (vit A), Retinal, ATRA, 9-cis-Retinoic acid, 25(OH)D3, Vitamin D3, Previtamin D3, 1,25(OH)2D3

Diagram labels: Gut; Skin; Liver; Kidney; VDRE; Nucleus; Effector cell
References:
- Mora JR et al. (2008) Vitamin effects on the immune system: vitamins A and D take centre stage. Nat Rev Immunol. PMID 19172691